EMBL GEMs Sphingobacterium mizutaii DSM 11724: Glycerophospholipid metabolism
Organism: Sphingobacterium mizutaii DSM 11724
115 reactions and 14 genes.
The model file names no subsystems; reactions are grouped by the subsystem or pathway that their identifiers have in BiGG, VMH, KEGG or MetaCyc, so a group may be only a fragment of its pathway.

1. 2-acyl-glycerophospho-glycerol acyltransferase (n-C16:1)
   2-Acyl-sn-glycero-3-phosphoglycerol (n-C16:1) + ATP + Hexadecenoate (n-C16:1) -> AMP + Phosphatidylglycerol (dihexadec-9-enoyl, n-C16:1) + Diphosphate  (cytosol)

2. Acyl-(acyl carrier protein):phosphate acyltransferase (C12:0)
   Dodecanoyl-ACP (n-C12:0ACP) + H+ + Phosphate -> Acyl carrier protein + Dodecanoly-phosphate (n-C12:0)  (cytosol)
   Genes: plsX

3. Acyl-phosphate:glycerol-3-phosphate acyltransferase (C12:0)
   Dodecanoly-phosphate (n-C12:0) + Glycerol 3-phosphate -> 1-dodecanoyl-sn-glycerol 3-phosphate + H+ + Phosphate  (cytosol)
   Genes: plsY

4. 1-tetradecanoyl-sn-glycerol 3-phosphate O-acyltransferase (n-C12:0), EC 2.3.1.51
   1-dodecanoyl-sn-glycerol 3-phosphate + Dodecanoyl-ACP (n-C12:0ACP) -> Acyl carrier protein + 1,2-didodecanoyl-sn-glycerol 3-phosphate  (cytosol)
   Genes: CKW03_RS16465 or WP_093100869.1

5. CDP-diacylglycerol synthetase (n-C12:0), EC 2.7.7.41
   CTP + H+ + 1,2-didodecanoyl-sn-glycerol 3-phosphate -> CDP-1,2-didodecanoylglycerol + Diphosphate  (cytosol)
   Genes: CKW03_RS15690

6. Phosphatidylglycerol synthase (n-C12:0), EC 2.7.8.5
   CDP-1,2-didodecanoylglycerol + Glycerol 3-phosphate -> CMP + H+ + Phosphatidylglycerophosphate (didodecanoyl, n-C12:0)  (cytosol)

7. Phosphatidylglycerol phosphate phosphatase (n-C14:0), EC 3.1.3.27
   H2O + Phosphatidylglycerophosphate (didodecanoyl, n-C12:0) -> Phosphatidylglycerol (didodecanoyl, n-C12:0) + Phosphate  (cytosol)

8. Phosphatidylserine syntase (n-C12:0), EC 2.7.8.8
   CDP-1,2-didodecanoylglycerol + L-Serine -> CMP + H+ + Phosphatidylserine (didodecanoyl, n-C12:0)  (cytosol)
   Genes: CKW03_RS14945

9. Phosphatidylserine decarboxylase (n-C12:0), EC 4.1.1.65
   H+ + Phosphatidylserine (didodecanoyl, n-C12:0) -> CO2 + Phosphatidylethanolamine (didodecanoyl, n-C12:0)  (cytosol)
   Genes: CKW03_RS19270

10. Phosphatidate phosphatase (n-C12:0)
   H2O + 1,2-didodecanoyl-sn-glycerol 3-phosphate -> 1,2-Diacyl-sn-glycerol (didodecanoyl, n-C12:0) + Phosphate  (cytosol)

11. Diacylglycerol kinase (n-C12:0)
   1,2-Diacyl-sn-glycerol (didodecanoyl, n-C12:0) + ATP -> ADP + H+ + 1,2-didodecanoyl-sn-glycerol 3-phosphate  (cytosol)
   Genes: WP_093097282.1 or CKW03_RS04200

12. Acyl-(acyl carrier protein):phosphate acyltransferase (C14:0)
   H+ + Myristoyl-ACP (n-C14:0ACP) + Phosphate -> Acyl carrier protein + Tetradecanoyl-phosphate (n-C14:0)  (cytosol)
   Genes: plsX

13. Acyl-phosphate:glycerol-3-phosphate acyltransferase (C14:0)
   Glycerol 3-phosphate + Tetradecanoyl-phosphate (n-C14:0) -> 1-tetradecanoyl-sn-glycerol 3-phosphate + H+ + Phosphate  (cytosol)
   Genes: plsY

14. 1-tetradecanoyl-sn-glycerol 3-phosphate O-acyltransferase (n-C14:0), EC 2.3.1.51
   1-tetradecanoyl-sn-glycerol 3-phosphate + Myristoyl-ACP (n-C14:0ACP) -> Acyl carrier protein + 1,2-ditetradecanoyl-sn-glycerol 3-phosphate  (cytosol)
   Genes: CKW03_RS16465 or WP_093100869.1

15. CDP-diacylglycerol synthetase (n-C14:0), EC 2.7.7.41
   CTP + H+ + 1,2-ditetradecanoyl-sn-glycerol 3-phosphate -> CDP-1,2-ditetradecanoylglycerol + Diphosphate  (cytosol)
   Genes: CKW03_RS15690

16. Phosphatidylglycerol synthase (n-C14:0)
   CDP-1,2-ditetradecanoylglycerol + Glycerol 3-phosphate -> CMP + H+ + Phosphatidylglycerophosphate (ditetradecanoyl, n-C14:0)  (cytosol)

17. Phosphatidylglycerol phosphate phosphatase (n-C14:0)
   H2O + Phosphatidylglycerophosphate (ditetradecanoyl, n-C14:0) -> Phosphatidylglycerol (ditetradecanoyl, n-C14:0) + Phosphate  (cytosol)

18. Phosphatidylserine syntase (n-C14:0)
   CDP-1,2-ditetradecanoylglycerol + L-Serine -> CMP + H+ + Phosphatidylserine (ditetradecanoyl, n-C14:0)  (cytosol)
   Genes: CKW03_RS14945

19. Phosphatidylserine decarboxylase (n-C14:0)
   H+ + Phosphatidylserine (ditetradecanoyl, n-C14:0) -> CO2 + Phosphatidylethanolamine (ditetradecanoyl, n-C14:0)  (cytosol)
   Genes: CKW03_RS19270

20. Acyl-(acyl carrier protein):phosphate acyltransferase (C14:1)
   H+ + Phosphate + Cis-tetradec-7-enoyl-[acyl-carrier protein] (n-C14:1) -> Acyl carrier protein + Tetradecanoyl-phosphate (n-C14:1)  (cytosol)
   Genes: plsX

21. Acyl-phosphate:glycerol-3-phosphate acyltransferase (C14:1)
   Glycerol 3-phosphate + Tetradecanoyl-phosphate (n-C14:1) -> 1-tetradec-7-enoyl-sn-glycerol 3-phosphate + H+ + Phosphate  (cytosol)
   Genes: plsY

22. 1-tetradec-7-enoyl-sn-glycerol 3-phosphate O-acyltransferase (n-C14:1), EC 2.3.1.51
   1-tetradec-7-enoyl-sn-glycerol 3-phosphate + Cis-tetradec-7-enoyl-[acyl-carrier protein] (n-C14:1) -> Acyl carrier protein + 1,2-ditetradec-7-enoyl-sn-glycerol 3-phosphate  (cytosol)
   Genes: WP_093100869.1

23. CDP-diacylglycerol synthetase (n-C14:1), EC 2.7.7.41
   CTP + H+ + 1,2-ditetradec-7-enoyl-sn-glycerol 3-phosphate -> CDP-1,2-ditetradec-7-enoylglycerol + Diphosphate  (cytosol)

24. Phosphatidylglycerol synthase (n-C14:1)
   CDP-1,2-ditetradec-7-enoylglycerol + Glycerol 3-phosphate -> CMP + H+ + Phosphatidylglycerophosphate (ditetradec-7-enoyl, n-C14:1)  (cytosol)

25. Phosphatidylglycerol phosphate phosphatase (n-C14:1)
   H2O + Phosphatidylglycerophosphate (ditetradec-7-enoyl, n-C14:1) -> Phosphatidylglycerol (ditetradec-7-enoyl, n-C14:1) + Phosphate  (cytosol)

26. Phosphatidylserine syntase (n-C14:1)
   CDP-1,2-ditetradec-7-enoylglycerol + L-Serine -> CMP + H+ + Phosphatidylserine (ditetradec-7-enoyl, n-C14:1)  (cytosol)

27. Phosphatidylserine decarboxylase (n-C14:1)
   H+ + Phosphatidylserine (ditetradec-7-enoyl, n-C14:1) -> CO2 + Phosphatidylethanolamine (ditetradec-7-enoyl, n-C14:1)  (cytosol)
   Genes: CKW03_RS19270

28. Acyl-(acyl carrier protein):phosphate acyltransferase (C16:0)
   H+ + Palmitoyl-ACP (n-C16:0ACP) + Phosphate -> Acyl carrier protein + Hexadecanoyl-phosphate (n-C16:0)  (cytosol)
   Genes: plsX

29. Acyl-phosphate:glycerol-3-phosphate acyltransferase (C16:0)
   Glycerol 3-phosphate + Hexadecanoyl-phosphate (n-C16:0) -> 1-hexadecanoyl-sn-glycerol 3-phosphate + H+ + Phosphate  (cytosol)
   Genes: plsY

30. 1-hexadecanoyl-sn-glycerol 3-phosphate O-acyltransferase (n-C16:0), EC 2.3.1.51
   1-hexadecanoyl-sn-glycerol 3-phosphate + Palmitoyl-ACP (n-C16:0ACP) -> Acyl carrier protein + 1,2-dihexadecanoyl-sn-glycerol 3-phosphate  (cytosol)
   Genes: CKW03_RS16465 or WP_093100869.1

31. CDP-diacylglycerol synthetase (n-C16:0), EC 2.7.7.41
   CTP + H+ + 1,2-dihexadecanoyl-sn-glycerol 3-phosphate -> CDP-1,2-dihexadecanoylglycerol + Diphosphate  (cytosol)
   Genes: CKW03_RS15690

32. Phosphatidylglycerol synthase (n-C16:0), EC 2.7.8.5
   CDP-1,2-dihexadecanoylglycerol + Glycerol 3-phosphate -> CMP + H+ + Phosphatidylglycerophosphate (dihexadecanoyl, n-C16:0)  (cytosol)

33. Phosphatidylglycerol phosphate phosphatase (n-C16:0), EC 3.1.3.27
   H2O + Phosphatidylglycerophosphate (dihexadecanoyl, n-C16:0) -> Phosphatidylglycerol (dihexadecanoyl, n-C16:0) + Phosphate  (cytosol)

34. Phosphatidylserine syntase (n-C16:0), EC 2.7.8.8
   CDP-1,2-dihexadecanoylglycerol + L-Serine -> CMP + H+ + Phosphatidylserine (dihexadecanoyl, n-C16:0)  (cytosol)
   Genes: CKW03_RS14945

35. Phosphatidylserine decarboxylase (n-C16:0), EC 4.1.1.65
   H+ + Phosphatidylserine (dihexadecanoyl, n-C16:0) -> CO2 + Phosphatidylethanolamine (dihexadecanoyl, n-C16:0)  (cytosol)
   Genes: CKW03_RS19270

36. Phosphatidate phosphatase (n-C16:0), EC 3.1.3.4
   H2O + 1,2-dihexadecanoyl-sn-glycerol 3-phosphate -> 1,2-Diacyl-sn-glycerol (dihexadecanoyl, n-C16:0) + Phosphate  (cytosol)
   Genes: CKW03_RS09380

37. Diacylglycerol kinase (n-C16:0), EC 2.7.1.107
   1,2-Diacyl-sn-glycerol (dihexadecanoyl, n-C16:0) + ATP -> ADP + H+ + 1,2-dihexadecanoyl-sn-glycerol 3-phosphate  (cytosol)
   Genes: WP_093097282.1 or CKW03_RS04200

38. Acyl-(acyl carrier protein):phosphate acyltransferase (C16:1)
   H+ + Cis-hexadec-9-enoyl-[acyl-carrier protein] (n-C16:1) + Phosphate -> Acyl carrier protein + Hexadecanoyl-phosphate (n-C16:1)  (cytosol)
   Genes: plsX

39. Acyl-phosphate:glycerol-3-phosphate acyltransferase (C16:1)
   Glycerol 3-phosphate + Hexadecanoyl-phosphate (n-C16:1) -> 1-hexadec-9-enoyl-sn-glycerol 3-phosphate + H+ + Phosphate  (cytosol)
   Genes: plsY

40. 1-hexadec-7-enoyl-sn-glycerol 3-phosphate O-acyltransferase (n-C16:1), EC 2.3.1.51
   1-hexadec-9-enoyl-sn-glycerol 3-phosphate + Cis-hexadec-9-enoyl-[acyl-carrier protein] (n-C16:1) -> Acyl carrier protein + 1,2-dihexadec-9-enoyl-sn-glycerol 3-phosphate  (cytosol)
   Genes: CKW03_RS16465 or WP_093100869.1

41. CDP-diacylglycerol synthetase (n-C16:1), EC 2.7.7.41
   CTP + H+ + 1,2-dihexadec-9-enoyl-sn-glycerol 3-phosphate -> CDP-1,2-dihexadec-9-enoylglycerol + Diphosphate  (cytosol)
   Genes: CKW03_RS15690

42. Phosphatidylglycerol synthase (n-C16:1), EC 2.7.8.5
   CDP-1,2-dihexadec-9-enoylglycerol + Glycerol 3-phosphate -> CMP + H+ + Phosphatidylglycerophosphate (dihexadec-9-enoyl, n-C16:1)  (cytosol)

43. Phosphatidylserine syntase (n-C16:1), EC 2.7.8.8
   CDP-1,2-dihexadec-9-enoylglycerol + L-Serine -> CMP + H+ + Phosphatidylserine (dihexadec-9-enoyl, n-C16:1)  (cytosol)
   Genes: CKW03_RS14945

44. Phosphatidylserine decarboxylase (n-C16:1), EC 4.1.1.65
   H+ + Phosphatidylserine (dihexadec-9-enoyl, n-C16:1) -> CO2 + Phosphatidylethanolamine (dihexadec-9enoyl, n-C16:1)  (cytosol)
   Genes: CKW03_RS19270

45. Acyl-(acyl carrier protein):phosphate acyltransferase (C18:0)
   H+ + Octadecanoyl-ACP (n-C18:0ACP) + Phosphate -> Acyl carrier protein + Octadecanoyl-phosphate (n-C18:0)  (cytosol)
   Genes: plsX

46. Acyl-phosphate:glycerol-3-phosphate acyltransferase (C18:0)
   Glycerol 3-phosphate + Octadecanoyl-phosphate (n-C18:0) -> 1-octadecanoyl-sn-glycerol 3-phosphate + H+ + Phosphate  (cytosol)
   Genes: plsY

47. 1-octadecanoyl-sn-glycerol 3-phosphate O-acyltransferase (n-C18:0), EC 2.3.1.51
   1-octadecanoyl-sn-glycerol 3-phosphate + Octadecanoyl-ACP (n-C18:0ACP) -> Acyl carrier protein + 1,2-dioctadecanoyl-sn-glycerol 3-phosphate  (cytosol)
   Genes: CKW03_RS16465 or WP_093100869.1

48. CDP-diacylglycerol synthetase (n-C18:0), EC 2.7.7.41
   CTP + H+ + 1,2-dioctadecanoyl-sn-glycerol 3-phosphate -> CDP-1,2-dioctadecanoylglycerol + Diphosphate  (cytosol)
   Genes: CKW03_RS15690

49. Phosphatidylglycerol synthase (n-C18:0), EC 2.7.8.5
   CDP-1,2-dioctadecanoylglycerol + Glycerol 3-phosphate -> CMP + H+ + Phosphatidylglycerophosphate (dioctadecanoyl, n-C18:0)  (cytosol)

50. Phosphatidylglycerol phosphate phosphatase (n-C18:0), EC 3.1.3.27
   H2O + Phosphatidylglycerophosphate (dioctadecanoyl, n-C18:0) -> Phosphatidylglycerol (dioctadecanoyl, n-C18:0) + Phosphate  (cytosol)

51. Phosphatidylserine syntase (n-C18:0), EC 2.7.8.8
   CDP-1,2-dioctadecanoylglycerol + L-Serine -> CMP + H+ + Phosphatidylserine (dioctadecanoyl, n-C18:0)  (cytosol)
   Genes: CKW03_RS14945

52. Phosphatidylserine decarboxylase (n-C18:0), EC 4.1.1.65
   H+ + Phosphatidylserine (dioctadecanoyl, n-C18:0) -> CO2 + Phosphatidylethanolamine (dioctadecanoyl, n-C18:0)  (cytosol)
   Genes: CKW03_RS19270

53. Phosphatidate phosphatase (n-C18:0)
   H2O + 1,2-dioctadecanoyl-sn-glycerol 3-phosphate -> 1,2-Diacyl-sn-glycerol (dioctadecanoyl, n-C18:0) + Phosphate  (cytosol)

54. Diacylglycerol kinase (n-C18:0)
   1,2-Diacyl-sn-glycerol (dioctadecanoyl, n-C18:0) + ATP -> ADP + H+ + 1,2-dioctadecanoyl-sn-glycerol 3-phosphate  (cytosol)
   Genes: WP_093097282.1 or CKW03_RS04200

55. Acyl-(acyl carrier protein):phosphate acyltransferase (C18:1)
   H+ + Cis-octadec-11-enoyl-[acyl-carrier protein] (n-C18:1) + Phosphate -> Acyl carrier protein + Octadecanoyl-phosphate (n-C18:1)  (cytosol)
   Genes: plsX

56. Acyl-phosphate:glycerol-3-phosphate acyltransferase (C18:1)
   Glycerol 3-phosphate + Octadecanoyl-phosphate (n-C18:1) -> 1-octadec-11-enoyl-sn-glycerol 3-phosphate + H+ + Phosphate  (cytosol)
   Genes: plsY

57. 1-octadec-7-enoyl-sn-glycerol 3-phosphate O-acyltransferase (n-C18:1), EC 2.3.1.51
   1-octadec-11-enoyl-sn-glycerol 3-phosphate + Cis-octadec-11-enoyl-[acyl-carrier protein] (n-C18:1) -> Acyl carrier protein + 1,2-dioctadec-11-enoyl-sn-glycerol 3-phosphate  (cytosol)
   Genes: CKW03_RS16465 or WP_093100869.1

58. CDP-diacylglycerol synthetase (n-C18:1), EC 2.7.7.41
   CTP + H+ + 1,2-dioctadec-11-enoyl-sn-glycerol 3-phosphate -> CDP-1,2-dioctadec-11-enoylglycerol + Diphosphate  (cytosol)
   Genes: CKW03_RS15690

59. Phosphatidylglycerol synthase (n-C18:1), EC 2.7.8.5
   CDP-1,2-dioctadec-11-enoylglycerol + Glycerol 3-phosphate -> CMP + H+ + Phosphatidylglycerophosphate (dioctadec-11-enoyl, n-C18:1)  (cytosol)

60. Phosphatidylglycerol phosphate phosphatase (n-C18:1), EC 3.1.3.27
   H2O + Phosphatidylglycerophosphate (dioctadec-11-enoyl, n-C18:1) -> Phosphatidylglycerol (dioctadec-11-enoyl, n-C18:1) + Phosphate  (cytosol)

61. Phosphatidylserine syntase (n-C18:1), EC 2.7.8.8
   CDP-1,2-dioctadec-11-enoylglycerol + L-Serine -> CMP + H+ + Phosphatidylserine (dioctadec-11-enoyl, n-C18:1)  (cytosol)
   Genes: CKW03_RS14945

62. Phosphatidylserine decarboxylase (n-C18:1), EC 4.1.1.65
   H+ + Phosphatidylserine (dioctadec-11-enoyl, n-C18:1) -> CO2 + Phosphatidylethanolamine (dioctadec-11-enoyl, n-C18:1)  (cytosol)
   Genes: CKW03_RS19270

63. Diacylglycerol kinase (n-C14:0)
   1,2-Diacyl-sn-glycerol (ditetradecanoyl, n-C14:0) + ATP -> ADP + H+ + 1,2-ditetradecanoyl-sn-glycerol 3-phosphate  (cytosol)
   Genes: WP_093097282.1 or CKW03_RS04200

64. Glycerophosphodiester phosphodiesterase (Glycerophosphoethanolamine), EC 3.1.4.46
   Sn-Glycero-3-phosphoethanolamine + H2O -> Ethanolamine + Glycerol 3-phosphate + H+  (cytosol)
   Genes: WP_093098520.1 or CKW03_RS17005

65. Glycerol-3-phosphate acyltransferase (C12:0), EC 2.3.1.15
   Dodecanoyl-ACP (n-C12:0ACP) + Glycerol 3-phosphate -> 1-dodecanoyl-sn-glycerol 3-phosphate + Acyl carrier protein  (cytosol)
   Genes: plsX

66. Glycerol-3-phosphate acyltransferase (C14:0), EC 2.3.1.15
   Glycerol 3-phosphate + Myristoyl-ACP (n-C14:0ACP) -> 1-tetradecanoyl-sn-glycerol 3-phosphate + Acyl carrier protein  (cytosol)
   Genes: plsX

67. Glycerol-3-phosphate acyltransferase (C16:0), EC 2.3.1.15
   Glycerol 3-phosphate + Palmitoyl-ACP (n-C16:0ACP) -> 1-hexadecanoyl-sn-glycerol 3-phosphate + Acyl carrier protein  (cytosol)
   Genes: plsY or plsX

68. Glycerol-3-phosphate acyltransferase (C16:1), EC 2.3.1.15
   Glycerol 3-phosphate + Cis-hexadec-9-enoyl-[acyl-carrier protein] (n-C16:1) -> 1-hexadec-9-enoyl-sn-glycerol 3-phosphate + Acyl carrier protein  (cytosol)
   Genes: plsY or plsX

69. Glycerol-3-phosphate acyltransferase (C18:0), EC 2.3.1.15
   Glycerol 3-phosphate + Octadecanoyl-ACP (n-C18:0ACP) -> 1-octadecanoyl-sn-glycerol 3-phosphate + Acyl carrier protein  (cytosol)
   Genes: plsY or plsX

70. Glycerol-3-phosphate acyltransferase (C18:1), EC 2.3.1.15
   Glycerol 3-phosphate + Cis-octadec-11-enoyl-[acyl-carrier protein] (n-C18:1) -> 1-octadec-11-enoyl-sn-glycerol 3-phosphate + Acyl carrier protein  (cytosol)
   Genes: plsY or plsX

71. Glycerol-3-phosphate dehydrogenase (NAD), EC 1.1.1.94
   Glycerol 3-phosphate + NAD+ <-> Dihydroxyacetone phosphate + H+ + NADH  (cytosol)
   Genes: WP_093097452.1

72. Glycerophosphodiester phosphodiesterase (Glycerophosphoglycerol), EC 3.1.4.46
   Glycerophosphoglycerol + H2O -> Glycerol + Glycerol 3-phosphate + H+  (cytosol)
   Genes: WP_093098520.1 or CKW03_RS17005

73. Phosphatidate phosphatase (periplasmic, n-C14:0)
   H2O + 1,2-ditetradecanoyl-sn-glycerol 3-phosphate -> 1,2-Diacyl-sn-glycerol (ditetradecanoyl, n-C14:0) + Phosphate  (periplasm)

74. Phosphatidylglycerol phosphate phosphatase (periplasm, n-C16:1), EC 3.1.3.27
   H2O + Phosphatidylglycerophosphate (dihexadec-9-enoyl, n-C16:1) -> Phosphatidylglycerol (dihexadec-9-enoyl, n-C16:1) + Phosphate  (periplasm)

75. Phospholipase A1 (phosphatidylglycerol, n-C16:1) (periplasm)
   H2O + Phosphatidylglycerol (dihexadec-9-enoyl, n-C16:1) -> 2-Acyl-sn-glycero-3-phosphoglycerol (n-C16:1) + H+ + Hexadecenoate (n-C16:1)  (periplasm)

76. Phospholipase A2 (phosphatidylglycerol, n-C16:1) (periplasm)
   H2O + Phosphatidylglycerol (dihexadec-9-enoyl, n-C16:1) -> 1-Acyl-sn-glycero-3-phosphoglycerol (n-C16:1) + H+ + Hexadecenoate (n-C16:1)  (periplasm)

77. Lysophospholipase L1 (2-acylglycerophosphoglycerol, n-C16:1) (periplasm)
   1-Acyl-sn-glycero-3-phosphoglycerol (n-C16:1) + H2O -> Glycerophosphoglycerol + H+ + Hexadecenoate (n-C16:1)  (periplasm)
   Genes: CKW03_RS06155

78. Phospholipase A2 (phosphatidate, n-C12:0) (periplasm), EC 3.1.1.4
   H2O + 1,2-didodecanoyl-sn-glycerol 3-phosphate -> 1-dodecanoyl-sn-glycerol 3-phosphate + Dodecanoate (n-C12:0) + H+  (periplasm)

79. Lysophospholipase L1 (2-acylglycerophosphotidate, n-C12:0) (periplasm), EC 3.1.1.5
   1-dodecanoyl-sn-glycerol 3-phosphate + H2O -> Dodecanoate (n-C12:0) + Glycerol 3-phosphate + H+  (periplasm)
   Genes: CKW03_RS06155

80. Phospholipase A2 (phosphatidate, n-C14:1) (periplasm), EC 3.1.1.4
   H2O + 1,2-ditetradec-7-enoyl-sn-glycerol 3-phosphate -> 1-tetradec-7-enoyl-sn-glycerol 3-phosphate + H+ + Tetradecenoate (n-C14:1)  (periplasm)

81. Lysophospholipase L1 (2-acylglycerophosphotidate, n-C14:1) (periplasm), EC 3.1.1.5
   1-tetradec-7-enoyl-sn-glycerol 3-phosphate + H2O -> Glycerol 3-phosphate + H+ + Tetradecenoate (n-C14:1)  (periplasm)
   Genes: CKW03_RS06155

82. Phospholipase A2 (phosphatidate, n-C16:0) (periplasm), EC 3.1.1.4
   H2O + 1,2-dihexadecanoyl-sn-glycerol 3-phosphate -> 1-hexadecanoyl-sn-glycerol 3-phosphate + H+ + Hexadecanoate (n-C16:0)  (periplasm)

83. Lysophospholipase L1 (2-acylglycerophosphotidate, n-C16:0) (periplasm), EC 3.1.1.5
   1-hexadecanoyl-sn-glycerol 3-phosphate + H2O -> Glycerol 3-phosphate + H+ + Hexadecanoate (n-C16:0)  (periplasm)
   Genes: CKW03_RS06155

84. Phospholipase A2 (phosphatidate, n-C16:1) (periplasm)
   H2O + 1,2-dihexadec-9-enoyl-sn-glycerol 3-phosphate -> 1-hexadec-9-enoyl-sn-glycerol 3-phosphate + H+ + Hexadecenoate (n-C16:1)  (periplasm)

85. Lysophospholipase L1 (2-acylglycerophosphotidate, n-C16:1) (periplasm)
   1-hexadec-9-enoyl-sn-glycerol 3-phosphate + H2O -> Glycerol 3-phosphate + H+ + Hexadecenoate (n-C16:1)  (periplasm)
   Genes: CKW03_RS06155

86. Phospholipase A2 (phosphatidate, n-C18:0) (periplasm), EC 3.1.1.4
   H2O + 1,2-dioctadecanoyl-sn-glycerol 3-phosphate -> 1-octadecanoyl-sn-glycerol 3-phosphate + H+ + Octadecanoate (n-C18:0)  (periplasm)

87. Lysophospholipase L1 (2-acylglycerophosphotidate, n-C18:0) (periplasm), EC 3.1.1.5
   1-octadecanoyl-sn-glycerol 3-phosphate + H2O -> Glycerol 3-phosphate + H+ + Octadecanoate (n-C18:0)  (periplasm)
   Genes: CKW03_RS06155

88. Phospholipase A2 (phosphatidate, n-C18:1) (periplasm)
   H2O + 1,2-dioctadec-11-enoyl-sn-glycerol 3-phosphate -> 1-octadec-11-enoyl-sn-glycerol 3-phosphate + H+ + Octadecenoate (n-C18:1)  (periplasm)

89. Lysophospholipase L1 (2-acylglycerophosphotidate, n-C18:1) (periplasm)
   1-octadec-11-enoyl-sn-glycerol 3-phosphate + H2O -> Glycerol 3-phosphate + H+ + Octadecenoate (n-C18:1)  (periplasm)
   Genes: CKW03_RS06155

90. Phospholipase A2 (phosphatidylethanolamine, n-C12:0) (periplasm)
   H2O + Phosphatidylethanolamine (didodecanoyl, n-C12:0) -> 1-Acyl-sn-glycero-3-phosphoethanolamine (n-C12:0) + Dodecanoate (n-C12:0) + H+  (periplasm)

91. Lysophospholipase L1 (2-acylglycerophosphoethanolamine, n-C12:0) (periplasm)
   1-Acyl-sn-glycero-3-phosphoethanolamine (n-C12:0) + H2O -> Dodecanoate (n-C12:0) + Sn-Glycero-3-phosphoethanolamine + H+  (periplasm)
   Genes: CKW03_RS06155

92. Phospholipase A2 (phosphatidylethanolamine, n-C14:0) (periplasm)
   H2O + Phosphatidylethanolamine (ditetradecanoyl, n-C14:0) -> 1-Acyl-sn-glycero-3-phosphoethanolamine (n-C14:0) + H+ + Tetradecanoate (n-C14:0)  (periplasm)

93. Lysophospholipase L1 (2-acylglycerophosphoethanolamine, n-C14:0) (periplasm)
   1-Acyl-sn-glycero-3-phosphoethanolamine (n-C14:0) + H2O -> Sn-Glycero-3-phosphoethanolamine + H+ + Tetradecanoate (n-C14:0)  (periplasm)
   Genes: CKW03_RS06155

94. Phospholipase A2 (phosphatidylethanolamine, n-C14:1) (periplasm)
   H2O + Phosphatidylethanolamine (ditetradec-7-enoyl, n-C14:1) -> 1-Acyl-sn-glycero-3-phosphoethanolamine (n-C14:1) + H+ + Tetradecenoate (n-C14:1)  (periplasm)

95. Lysophospholipase L1 (2-acylglycerophosphoethanolamine, n-C14:1) (periplasm)
   1-Acyl-sn-glycero-3-phosphoethanolamine (n-C14:1) + H2O -> Sn-Glycero-3-phosphoethanolamine + H+ + Tetradecenoate (n-C14:1)  (periplasm)
   Genes: CKW03_RS06155

96. Phospholipase A2 (phosphatidylethanolamine, n-C16:0) (periplasm)
   H2O + Phosphatidylethanolamine (dihexadecanoyl, n-C16:0) -> 1-Acyl-sn-glycero-3-phosphoethanolamine (n-C16:0) + H+ + Hexadecanoate (n-C16:0)  (periplasm)

97. Lysophospholipase L1 (2-acylglycerophosphoethanolamine, n-C16:0) (periplasm)
   1-Acyl-sn-glycero-3-phosphoethanolamine (n-C16:0) + H2O -> Sn-Glycero-3-phosphoethanolamine + H+ + Hexadecanoate (n-C16:0)  (periplasm)
   Genes: CKW03_RS06155

98. Phospholipase A2 (phosphatidylethanolamine, n-C16:1) (periplasm)
   H2O + Phosphatidylethanolamine (dihexadec-9enoyl, n-C16:1) -> 1-Acyl-sn-glycero-3-phosphoethanolamine (n-C16:1) + H+ + Hexadecenoate (n-C16:1)  (periplasm)

99. Lysophospholipase L1 (2-acylglycerophosphoethanolamine, n-C16:1) (periplasm)
   1-Acyl-sn-glycero-3-phosphoethanolamine (n-C16:1) + H2O -> Sn-Glycero-3-phosphoethanolamine + H+ + Hexadecenoate (n-C16:1)  (periplasm)
   Genes: CKW03_RS06155

100. Phospholipase A2 (phosphatidylethanolamine, n-C18:0) (periplasm)
   H2O + Phosphatidylethanolamine (dioctadecanoyl, n-C18:0) -> 1-Acyl-sn-glycero-3-phosphoethanolamine (n-C18:0) + H+ + Octadecanoate (n-C18:0)  (periplasm)

101. Lysophospholipase L1 (2-acylglycerophosphoethanolamine, n-C18:0) (periplasm)
   1-Acyl-sn-glycero-3-phosphoethanolamine (n-C18:0) + H2O -> Sn-Glycero-3-phosphoethanolamine + H+ + Octadecanoate (n-C18:0)  (periplasm)
   Genes: CKW03_RS06155

102. Phospholipase A2 (phosphatidylethanolamine, n-C18:1) (periplasm)
   H2O + Phosphatidylethanolamine (dioctadec-11-enoyl, n-C18:1) -> 1-Acyl-sn-glycero-3-phosphoethanolamine (n-C18:1) + H+ + Octadecenoate (n-C18:1)  (periplasm)

103. Lysophospholipase L1 (2-acylglycerophosphoethanolamine, n-C18:1) (periplasm)
   1-Acyl-sn-glycero-3-phosphoethanolamine (n-C18:1) + H2O -> Sn-Glycero-3-phosphoethanolamine + H+ + Octadecenoate (n-C18:1)  (periplasm)
   Genes: CKW03_RS06155

104. Phospholipase A2 (phosphatidylglycerol, n-C12:0) (periplasm)
   H2O + Phosphatidylglycerol (didodecanoyl, n-C12:0) -> 1-Acyl-sn-glycero-3-phosphoglycerol (n-C12:0) + Dodecanoate (n-C12:0) + H+  (periplasm)

105. Lysophospholipase L1 (2-acylglycerophosphoglycerol, n-C12:0) (periplasm)
   1-Acyl-sn-glycero-3-phosphoglycerol (n-C12:0) + H2O -> Dodecanoate (n-C12:0) + Glycerophosphoglycerol + H+  (periplasm)
   Genes: CKW03_RS06155

106. Phospholipase A2 (phosphatidylglycerol, n-C14:0) (periplasm)
   H2O + Phosphatidylglycerol (ditetradecanoyl, n-C14:0) -> 1-Acyl-sn-glycero-3-phosphoglycerol (n-C14:0) + H+ + Tetradecanoate (n-C14:0)  (periplasm)

107. Lysophospholipase L1 (2-acylglycerophosphoglycerol, n-C14:0) (periplasm)
   1-Acyl-sn-glycero-3-phosphoglycerol (n-C14:0) + H2O -> Glycerophosphoglycerol + H+ + Tetradecanoate (n-C14:0)  (periplasm)
   Genes: CKW03_RS06155

108. Phospholipase A2 (phosphatidylglycerol, n-C14:1) (periplasm)
   H2O + Phosphatidylglycerol (ditetradec-7-enoyl, n-C14:1) -> 1-Acyl-sn-glycero-3-phosphoglycerol (n-C14:1) + H+ + Tetradecenoate (n-C14:1)  (periplasm)

109. Lysophospholipase L1 (2-acylglycerophosphoglycerol, n-C14:1) (periplasm)
   1-Acyl-sn-glycero-3-phosphoglycerol (n-C14:1) + H2O -> Glycerophosphoglycerol + H+ + Tetradecenoate (n-C14:1)  (periplasm)
   Genes: CKW03_RS06155

110. Phospholipase A2 (phosphatidylglycerol, n-C16:0) (periplasm)
   H2O + Phosphatidylglycerol (dihexadecanoyl, n-C16:0) -> 1-Acyl-sn-glycero-3-phosphoglycerol (n-C16:0) + H+ + Hexadecanoate (n-C16:0)  (periplasm)

111. Lysophospholipase L1 (2-acylglycerophosphoglycerol, n-C16:0) (periplasm)
   1-Acyl-sn-glycero-3-phosphoglycerol (n-C16:0) + H2O -> Glycerophosphoglycerol + H+ + Hexadecanoate (n-C16:0)  (periplasm)
   Genes: CKW03_RS06155

112. Phospholipase A2 (phosphatidylglycerol, n-C18:0) (periplasm)
   H2O + Phosphatidylglycerol (dioctadecanoyl, n-C18:0) -> 1-Acyl-sn-glycero-3-phosphoglycerol (n-C18:0) + H+ + Octadecanoate (n-C18:0)  (periplasm)

113. Lysophospholipase L1 (2-acylglycerophosphoglycerol, n-C18:0) (periplasm)
   1-Acyl-sn-glycero-3-phosphoglycerol (n-C18:0) + H2O -> Glycerophosphoglycerol + H+ + Octadecanoate (n-C18:0)  (periplasm)
   Genes: CKW03_RS06155

114. Phospholipase A2 (phosphatidylglycerol, n-C18:1) (periplasm)
   H2O + Phosphatidylglycerol (dioctadec-11-enoyl, n-C18:1) -> 1-Acyl-sn-glycero-3-phosphoglycerol (n-C18:1) + H+ + Octadecenoate (n-C18:1)  (periplasm)

115. Lysophospholipase L1 (2-acylglycerophosphoglycerol, n-C18:1) (periplasm)
   1-Acyl-sn-glycero-3-phosphoglycerol (n-C18:1) + H2O -> Glycerophosphoglycerol + H+ + Octadecenoate (n-C18:1)  (periplasm)
   Genes: CKW03_RS06155